EMBL GEMs Alloactinosynnema album CPCC 201030: Pentose phosphate pathway
Organism: Alloactinosynnema album CPCC 201030
11 reactions and 15 genes.
The model file names no subsystems; reactions are grouped by the subsystem or pathway that their identifiers have in BiGG, VMH, KEGG or MetaCyc, so a group may be only a fragment of its pathway.

- D-Glucose 6-phosphate + NADP+ ⇌ 6-phospho-D-glucono-1,5-lactone + H+ + NADPH in the cytosol. Glucose 6-phosphate dehydrogenase (EC 1.1.1.49), encoded by WP_091383278.1.
- 6-phospho-D-glucono-1,5-lactone + H2O → 6-Phospho-D-gluconate + H+ in the cytosol. 6-phosphogluconolactonase (EC 3.1.1.31), encoded by WP_091383276.1.
- 6-Phospho-D-gluconate → 2-Dehydro-3-deoxy-D-gluconate 6-phosphate + H2O in the cytosol. 6-phosphogluconate dehydratase (EC 4.2.1.12), encoded by WP_091376236.1 or WP_091382061.1.
- 2-Dehydro-3-deoxy-D-gluconate 6-phosphate → Glyceraldehyde 3-phosphate + Pyruvate in the cytosol. 2-dehydro-3-deoxy-phosphogluconate aldolase (EC 4.1.2.55), encoded by WP_091368293.1 or WP_091377904.1 or WP_091382063.1.
- Glyceraldehyde 3-phosphate + Sedoheptulose 7-phosphate ⇌ D-Erythrose 4-phosphate + D-Fructose 6-phosphate in the cytosol. Transaldolase (EC 2.2.1.2), encoded by WP_091383280.1.
- D-Erythrose 4-phosphate + D-Xylulose 5-phosphate ⇌ D-Fructose 6-phosphate + Glyceraldehyde 3-phosphate in the cytosol. Transketolase (EC 2.2.1.1), encoded by WP_091383281.1 or (WP_091374552.1 and WP_091375556.1).
- Alpha-D-Ribose 5-phosphate + D-Xylulose 5-phosphate ⇌ Glyceraldehyde 3-phosphate + Sedoheptulose 7-phosphate in the cytosol. Transketolase (EC 2.2.1.1), encoded by WP_091383281.1 or (WP_091374552.1 and WP_091375556.1).
- 6-Phospho-D-gluconate + NADP+ → CO2 + NADPH + D-Ribulose 5-phosphate in the cytosol. Phosphogluconate dehydrogenase (EC 1.1.1.44), encoded by WP_091383712.1.
- D-Ribulose 5-phosphate ⇌ D-Xylulose 5-phosphate in the cytosol. Ribulose 5-phosphate 3-epimerase (EC 5.1.3.1), encoded by WP_091383321.1.
- Alpha-D-Ribose 5-phosphate ⇌ D-Ribulose 5-phosphate in the cytosol. Ribose-5-phosphate isomerase (EC 5.3.1.6), encoded by WP_091372702.1.
- D-Glucose 6-phosphate ⇌ Beta D glucose 6 phosphate in the cytosol. Glucose 6 phosphate isomerase (EC 5.3.1.9), encoded by WP_091383279.1.